mevalonate degradation in Minicystis rosea
Subsystem of Minicystis-rosea (paromita98/RECONSTRUCTION-OF-GENOME-SCALE-METABOLIC-MODEL), a genome-scale metabolic model of Minicystis rosea. It holds 3 reactions and 2 genes.

reaction | equation | compartment | EC | gene rule | PMID
(S)-3-hydroxy-3-methylglutaryl-CoA acetoacetate-lyase (acetyl-CoA-forming) | HMG-CoA → Acetyl-CoA + Acetoacetate | cytosol | 4.1.3.4 | NZ_CP016211_1_1256027_1255158 | -
(R)-Mevalonate:NAD+ oxidoreductase (CoA-acetylating) | 2 H+ + 2 NADH + HMG-CoA → 2 NAD + CoA + Mevalonic acid | cytosol | 1.1.1.88 | NZ_CP016211_1_5555127_5556275 | -
3-hydroxy-3-(4-methylpent-3-en-1-yl)glutaryl-CoA acetate-lyase (7-methyl-3-oxooct-6-enoyl-CoA-forming) | 3-Hydroxy-3-(4-methylpent-3-en-1-yl)glutaryl-CoA ⇌ Acetate + 7-Methyl-3-oxo-6-octenoyl-CoA | cytosol | 4.1.3.4 | NZ_CP016211_1_1256027_1255158 | -